Multi-process regulation > phosphatidylinositol and inositol phosphate system > degradation > phosphoinositide 3-phosphatase (PTEN)
Lonicera japonica, MapMan bin assignment (PLAZA 5.0)

Identifier: 27.5.2.5
Parent bin: Multi-process regulation > phosphatidylinositol and inositol phosphate system > degradation

Genes assigned to this bin (5):
Lj5A212G86, Lj7A76T76, Lju41A7T38, Lj7A83T64, Lj9A321T77
